Riboflavin biosynthesis in Hazenella coriacea

Class: Cofactor biosynthesis. Proteins placed by automatic annotation (unreviewed entries).

Sub-pathway: 2-hydroxy-3-oxobutyl phosphate from D-ribulose 5-phosphate
Step 1 of 1: 3,4-dihydroxy-2-butanone-4-phosphate synthase (EC 4.1.99.12); GTP cyclohydrolase II (EC 3.5.4.25). Genes: ribBA (EDD58_101217, A0A4R3LA68)
  D-ribulose 5-phosphate = (2S)-2-hydroxy-3-oxobutyl phosphate + formate + H(+) [RHEA:18457]
  GTP + 4 H2O = 2,5-diamino-6-hydroxy-4-(5-phosphoribosylamino)-pyrimidine + formate + 2 phosphate + 3 H(+) [RHEA:23704]

Sub-pathway: 5-amino-6-(D-ribitylamino)uracil from GTP
Step 2 of 4: diaminohydroxyphosphoribosylaminopyrimidine deaminase (EC 3.5.4.26); 5-amino-6-(5-phosphoribosylamino)uracil reductase (EC 1.1.1.193). Genes: EDD58_101219 (A0A4R3LE27)
  2,5-diamino-6-hydroxy-4-(5-phosphoribosylamino)-pyrimidine + H2O + H(+) = 5-amino-6-(5-phospho-D-ribosylamino)uracil + NH4(+) [RHEA:21868]
  5-amino-6-(5-phospho-D-ribitylamino)uracil + NADP(+) = 5-amino-6-(5-phospho-D-ribosylamino)uracil + NADPH + H(+) [RHEA:17845]

Sub-pathway: riboflavin from 2-hydroxy-3-oxobutyl phosphate and 5-amino-6-(D-ribitylamino)uracil
Step 1 of 2: 6,7-dimethyl-8-ribityllumazine synthase (EC 2.5.1.78). Genes: ribH (EDD58_101216, A0A4R3L953)
  (2S)-2-hydroxy-3-oxobutyl phosphate + 5-amino-6-(D-ribitylamino)uracil = 6,7-dimethyl-8-(1-D-ribityl)lumazine + phosphate + 2 H2O + H(+) [RHEA:26152]

Not placed at a step:
Other members. Genes: EDD58_103408 (A0A4R3L5L2), EDD58_10213 (A0A4R3LAY2)
